AGORA2 Klebsiella oxytoca CAV1099: Glycine, serine, alanine, and threonine metabolism
Organism: Klebsiella oxytoca CAV1099
24 reactions and 33 genes.
Reactions are grouped by the subsystem they have in other AGORA2 strains.

reaction | equation | compartment | EC | gene rule | PMID
AACTOOR: Aminoacetone:Oxygen Oxidoreductase (Deaminating) (Flavin-Containing) | ammonioacetone + H2O + O2 → Hydrogen peroxide + methylglyoxal + Ammonium | cytoplasm | 1.4.3.21, 1.4.3.4, 1.4.3.6 | Klebsiella_oxytoca_CAV1099__.RAST.CDS.844 | -
ASPKi: aspartate kinase, irreversible | L-aspartate + ATP → 4-Phospho-L-aspartate + ADP | cytoplasm | - | Klebsiella_oxytoca_CAV1099__.RAST.CDS.2708 or Klebsiella_oxytoca_CAV1099__.RAST.CDS.3352 or Klebsiella_oxytoca_CAV1099__.RAST.CDS.3169 | -
ASAD: aspartate-semialdehyde dehydrogenase | L-Aspartate 4-semialdehyde + NADP+ + phosphate ⇌ 4-Phospho-L-aspartate + H+ + NADPH | cytoplasm | 1.2.1.11 | Klebsiella_oxytoca_CAV1099__.RAST.CDS.3891 or Klebsiella_oxytoca_CAV1099__.RAST.CDS.505 | -
CHOLSH: Choline sulfate sulfohydrolase | Choline sulfate + H2O → Choline + H+ + sulfate | cytoplasm | 3.1.6.6 | Klebsiella_oxytoca_CAV1099__.RAST.CDS.3567 or Klebsiella_oxytoca_CAV1099__.RAST.CDS.3257 | -
CHOLD: choline dehydrogenase | Choline + NAD+ → betaine aldehyde + H+ + NADH | cytoplasm | 1.1.1.-, 1.1.1.1 | Klebsiella_oxytoca_CAV1099__.RAST.CDS.1871 | -
BETALDHx: betaine-aldehyde dehydrogenase | betaine aldehyde + H2O + NAD+ → glycine betaine + 2 H+ + NADH | cytoplasm | 1.2.1.8 | Klebsiella_oxytoca_CAV1099__.RAST.CDS.1870 | -
BETALDHy: betaine-aldehyde dehydrogenase | betaine aldehyde + H2O + NADP+ → glycine betaine + 2 H+ + NADPH | cytoplasm | 1.2.1.8 | Klebsiella_oxytoca_CAV1099__.RAST.CDS.1870 | -
HSDx: homoserine dehydrogenase (NADH) | L-homoserine + NAD+ ⇌ L-Aspartate 4-semialdehyde + H+ + NADH | cytoplasm | 1.1.1.3 | Klebsiella_oxytoca_CAV1099__.RAST.CDS.3352 or Klebsiella_oxytoca_CAV1099__.RAST.CDS.2708 | -
HSDy: homoserine dehydrogenase (NADPH) | L-homoserine + NADP+ ⇌ L-Aspartate 4-semialdehyde + H+ + NADPH | cytoplasm | 1.1.1.3 | Klebsiella_oxytoca_CAV1099__.RAST.CDS.3352 or Klebsiella_oxytoca_CAV1099__.RAST.CDS.2708 | -
HSK: homoserine kinase | ATP + L-homoserine → ADP + H+ + O-phosphonato-L-homoserine(2-) | cytoplasm | 2.7.1.39 | Klebsiella_oxytoca_CAV1099__.RAST.CDS.2707 | -
THRS: Threonine Synthase | H2O + O-phosphonato-L-homoserine(2-) → phosphate + L-threonine | cytoplasm | 4.2.3.1 | Klebsiella_oxytoca_CAV1099__.RAST.CDS.2706 | -
THRAi: Threonine aldolase | L-threonine → Acetaldehyde + Glycine | cytoplasm | - | Klebsiella_oxytoca_CAV1099__.RAST.CDS.1526 | -
GCCa: glycine-cleavage complex | Glycine + H+ + Lipoylprotein → S-Aminomethyldihydrolipoylprotein + CO2 | cytoplasm | 1.4.4.2 | Klebsiella_oxytoca_CAV1099__.RAST.CDS.4475 | -
GCCb: glycine cleavage complex | S-Aminomethyldihydrolipoylprotein + 5,6,7,8-Tetrahydrofolate → Dihydrolipolprotein + 5,10-Methylenetetrahydrofolate + Ammonium | cytoplasm | 2.1.2.10 | Klebsiella_oxytoca_CAV1099__.RAST.CDS.4474 and Klebsiella_oxytoca_CAV1099__.RAST.CDS.4473 | -
GCCc: glycine-cleavage complex | Dihydrolipolprotein + NAD+ → H+ + Lipoylprotein + NADH | cytoplasm | 1.8.1.4 | Klebsiella_oxytoca_CAV1099__.RAST.CDS.2557 or (Klebsiella_oxytoca_CAV1099__.RAST.CDS.4475 and Klebsiella_oxytoca_CAV1099__.RAST.CDS.4474) or (unknown gene and Klebsiella_oxytoca_CAV1099__.RAST.CDS.4474 and unknown gene) | -
GHMT2r: Glycine Hydroxymethyltransferase, Reversible | L-serine + 5,6,7,8-Tetrahydrofolate ⇌ Glycine + H2O + 5,10-Methylenetetrahydrofolate | cytoplasm | 2.1.2.1 | Klebsiella_oxytoca_CAV1099__.RAST.CDS.5083 | -
GLYATi: glycine C-acetyltransferase irreversible | Acetyl-CoA + Glycine → L-2-amino-3-oxobutanoic acid + CoA | cytoplasm | - | Klebsiella_oxytoca_CAV1099__.RAST.CDS.3689 | -
THRD: L-threonine dehydrogenase | NAD+ + L-threonine → L-2-amino-3-oxobutanoic acid + H+ + NADH | cytoplasm | 1.1.1.103 | Klebsiella_oxytoca_CAV1099__.RAST.CDS.3690 | -
THRD_L: L-Threonine Deaminase | L-threonine → 2-Oxobutanoate + Ammonium | cytoplasm | 4.3.1.19 | Klebsiella_oxytoca_CAV1099__.RAST.CDS.6254 or Klebsiella_oxytoca_CAV1099__.RAST.CDS.3317 | -
PGCDr: 3-Phospho-D-glycerateNAD+ 2-oxidoreductase | 3-Phospho-D-glycerate + NAD+ ⇌ 3-phosphonatooxypyruvate(3-) + H+ + NADH | cytoplasm | 1.1.1.95 | Klebsiella_oxytoca_CAV1099__.RAST.CDS.4907 or Klebsiella_oxytoca_CAV1099__.RAST.CDS.1818 or Klebsiella_oxytoca_CAV1099__.RAST.CDS.4465 or Klebsiella_oxytoca_CAV1099__.RAST.CDS.3826 or Klebsiella_oxytoca_CAV1099__.RAST.CDS.458 or Klebsiella_oxytoca_CAV1099__.RAST.CDS.1817 | -
PSERT: Phosphoserine Transaminase | 3-phosphonatooxypyruvate(3-) + L-glutamate → 2-Oxoglutarate + O-Phospho-L-serine | cytoplasm | 2.6.1.52 | Klebsiella_oxytoca_CAV1099__.RAST.CDS.1483 | -
PSP_L: Phosphoserine Phosphatase (L-Serine) | H2O + O-Phospho-L-serine → phosphate + L-serine | cytoplasm | 3.1.3.3 | Klebsiella_oxytoca_CAV1099__.RAST.CDS.2723 or Klebsiella_oxytoca_CAV1099__.RAST.CDS.2351 | -
SPTc: serine-pyruvate aminotransferase | Pyruvate + L-serine ⇌ L-alanine + 3-hydroxypyruvate | cytoplasm | 2.6.1.51 | Klebsiella_oxytoca_CAV1099__.RAST.CDS.1339 and Klebsiella_oxytoca_CAV1099__.RAST.CDS.1339 | -
SERD_D: d_Serine deaminase | D-serine → Ammonium + Pyruvate | cytoplasm | 4.3.1.18 | Klebsiella_oxytoca_CAV1099__.RAST.CDS.3571 | -

Genes: Klebsiella_oxytoca_CAV1099__.RAST.CDS.844, Klebsiella_oxytoca_CAV1099__.RAST.CDS.3891, Klebsiella_oxytoca_CAV1099__.RAST.CDS.505, Klebsiella_oxytoca_CAV1099__.RAST.CDS.2708, Klebsiella_oxytoca_CAV1099__.RAST.CDS.3352, Klebsiella_oxytoca_CAV1099__.RAST.CDS.3169, Klebsiella_oxytoca_CAV1099__.RAST.CDS.1870, Klebsiella_oxytoca_CAV1099__.RAST.CDS.1871, Klebsiella_oxytoca_CAV1099__.RAST.CDS.3567, Klebsiella_oxytoca_CAV1099__.RAST.CDS.3257, Klebsiella_oxytoca_CAV1099__.RAST.CDS.4475, Klebsiella_oxytoca_CAV1099__.RAST.CDS.4474, Klebsiella_oxytoca_CAV1099__.RAST.CDS.4473, Klebsiella_oxytoca_CAV1099__.RAST.CDS.2557, Klebsiella_oxytoca_CAV1099__.RAST.CDS.5083, Klebsiella_oxytoca_CAV1099__.RAST.CDS.3689, Klebsiella_oxytoca_CAV1099__.RAST.CDS.2707, Klebsiella_oxytoca_CAV1099__.RAST.CDS.4907, Klebsiella_oxytoca_CAV1099__.RAST.CDS.1818, Klebsiella_oxytoca_CAV1099__.RAST.CDS.4465, Klebsiella_oxytoca_CAV1099__.RAST.CDS.3826, Klebsiella_oxytoca_CAV1099__.RAST.CDS.458, Klebsiella_oxytoca_CAV1099__.RAST.CDS.1817, Klebsiella_oxytoca_CAV1099__.RAST.CDS.1483, Klebsiella_oxytoca_CAV1099__.RAST.CDS.2723, Klebsiella_oxytoca_CAV1099__.RAST.CDS.2351, Klebsiella_oxytoca_CAV1099__.RAST.CDS.3571, Klebsiella_oxytoca_CAV1099__.RAST.CDS.1339, Klebsiella_oxytoca_CAV1099__.RAST.CDS.1526, Klebsiella_oxytoca_CAV1099__.RAST.CDS.3690, Klebsiella_oxytoca_CAV1099__.RAST.CDS.6254, Klebsiella_oxytoca_CAV1099__.RAST.CDS.3317, Klebsiella_oxytoca_CAV1099__.RAST.CDS.2706